A KEGG organism pathway
Organism: Hydrogenophaga pseudoflava (Prokaryotes > Bacteria > Betaproteobacteria > Hydrogenophaga)
Projected from a reference pathway through KEGG orthologs, so not all of it need apply to this organism.

Reaction sequence 1
(1) Palmitoyl-CoA => trans-Hexadec-2-enoyl-CoA. Palmitoyl-CoA + FAD <=> trans-Hexadec-2-enoyl-CoA + FADH2 (R01279, EC 1.3.8.7, 1.3.8.8). Catalysed by acyl-CoA dehydrogenase: mmgC2 (HPF_03630), mmgC6 (HPF_12660), acrC2 (HPF_12680), mmgC9 (HPF_12735), acdA3 (HPF_12740), HPF_12765, bbsG1 (HPF_12830), mmgC10 (HPF_12890), HPF_12940, HPF_12980, acrC4 (HPF_13565), bbsG2 (HPF_22460); long-chain-acyl-CoA dehydrogenase: mmgC5 (HPF_10760), mmgC8 (HPF_12710).
(2) trans-Hexadec-2-enoyl-CoA <=> (S)-3-Hydroxyhexadecanoyl-CoA. (S)-3-Hydroxyhexadecanoyl-CoA <=> trans-Hexadec-2-enoyl-CoA + H2O (R04738, EC 4.2.1.17). Catalysed by enoyl-CoA hydratase: echA2 (HPF_04285), echA3 (HPF_08100); 3-hydroxyacyl-CoA dehydrogenase / enoyl-CoA hydratase / 3-hydroxybutyryl-CoA epimerase: fadJ1 (HPF_10750), fadJ2 (HPF_12720).
(3) (S)-3-Hydroxyhexadecanoyl-CoA <=> 3-Oxopalmitoyl-CoA. (S)-3-Hydroxyhexadecanoyl-CoA + NAD+ <=> 3-Oxopalmitoyl-CoA + NADH + H+ (R04737, EC 1.1.1.35). Catalysed by 3-hydroxyacyl-CoA dehydrogenase / enoyl-CoA hydratase / 3-hydroxybutyryl-CoA epimerase: fadJ1, fadJ2; 3-hydroxyacyl-CoA dehydrogenase: fadN (HPF_03500), fadB1 (HPF_06060), fadB2 (HPF_09145).
(4) 3-Oxopalmitoyl-CoA <=> Tetradecanoyl-CoA + Acetyl-CoA. Tetradecanoyl-CoA + Acetyl-CoA <=> CoA + 3-Oxopalmitoyl-CoA (R03991, EC 2.3.1.16). Catalysed by acetyl-CoA acyltransferase: fadA1 (HPF_03505), fadA2 (HPF_06065).
(5) Tetradecanoyl-CoA => trans-Tetradec-2-enoyl-CoA. Tetradecanoyl-CoA + FAD <=> trans-Tetradec-2-enoyl-CoA + FADH2 (R03990, EC 1.3.8.7, 1.3.8.8). Catalysed by acyl-CoA dehydrogenase: mmgC2, mmgC6, acrC2, mmgC9, acdA3, HPF_12765, bbsG1, mmgC10, HPF_12940, HPF_12980, acrC4, bbsG2; long-chain-acyl-CoA dehydrogenase: mmgC5, mmgC8.
(6) trans-Tetradec-2-enoyl-CoA <=> (S)-3-Hydroxytetradecanoyl-CoA. (S)-3-Hydroxytetradecanoyl-CoA <=> trans-Tetradec-2-enoyl-CoA + H2O (R04740, EC 4.2.1.17). Catalysed by enoyl-CoA hydratase: echA2, echA3; 3-hydroxyacyl-CoA dehydrogenase / enoyl-CoA hydratase / 3-hydroxybutyryl-CoA epimerase: fadJ1, fadJ2.
(7) (S)-3-Hydroxytetradecanoyl-CoA <=> 3-Oxotetradecanoyl-CoA. (S)-3-Hydroxytetradecanoyl-CoA + NAD+ <=> 3-Oxotetradecanoyl-CoA + NADH (R04739, EC 1.1.1.35). Catalysed by 3-hydroxyacyl-CoA dehydrogenase / enoyl-CoA hydratase / 3-hydroxybutyryl-CoA epimerase: fadJ1, fadJ2; 3-hydroxyacyl-CoA dehydrogenase: fadN, fadB1, fadB2.
(8) 3-Oxotetradecanoyl-CoA <=> Lauroyl-CoA + Acetyl-CoA. Lauroyl-CoA + Acetyl-CoA <=> CoA + 3-Oxotetradecanoyl-CoA (R03858, EC 2.3.1.16). Catalysed by acetyl-CoA acyltransferase: fadA1, fadA2.
(9) Lauroyl-CoA => 2-trans-Dodecenoyl-CoA. Lauroyl-CoA + FAD <=> 2-trans-Dodecenoyl-CoA + FADH2 (R03857, EC 1.3.8.7, 1.3.8.8). Catalysed by acyl-CoA dehydrogenase: mmgC2, mmgC6, acrC2, mmgC9, acdA3, HPF_12765, bbsG1, mmgC10, HPF_12940, HPF_12980, acrC4, bbsG2; long-chain-acyl-CoA dehydrogenase: mmgC5, mmgC8.
(10) 2-trans-Dodecenoyl-CoA <=> (S)-3-Hydroxydodecanoyl-CoA. (S)-3-Hydroxydodecanoyl-CoA <=> 2-trans-Dodecenoyl-CoA + H2O (R04170, EC 4.2.1.17). Catalysed by enoyl-CoA hydratase: echA2, echA3; 3-hydroxyacyl-CoA dehydrogenase / enoyl-CoA hydratase / 3-hydroxybutyryl-CoA epimerase: fadJ1, fadJ2.
(11) (S)-3-Hydroxydodecanoyl-CoA <=> 3-Oxododecanoyl-CoA. (S)-3-Hydroxydodecanoyl-CoA + NAD+ <=> 3-Oxododecanoyl-CoA + NADH + H+ (R04741, EC 1.1.1.35). Catalysed by 3-hydroxyacyl-CoA dehydrogenase / enoyl-CoA hydratase / 3-hydroxybutyryl-CoA epimerase: fadJ1, fadJ2; 3-hydroxyacyl-CoA dehydrogenase: fadN, fadB1, fadB2.
(12) 3-Oxododecanoyl-CoA <=> Decanoyl-CoA + Acetyl-CoA. Decanoyl-CoA + Acetyl-CoA <=> CoA + 3-Oxododecanoyl-CoA (R04742, EC 2.3.1.16). Catalysed by acetyl-CoA acyltransferase: fadA1, fadA2.
(13) Decanoyl-CoA => trans-Dec-2-enoyl-CoA. Decanoyl-CoA + FAD <=> trans-Dec-2-enoyl-CoA + FADH2 (R04754, EC 1.3.8.7, 1.3.8.8). Catalysed by acyl-CoA dehydrogenase: mmgC2, mmgC6, acrC2, mmgC9, acdA3, HPF_12765, bbsG1, mmgC10, HPF_12940, HPF_12980, acrC4, bbsG2; long-chain-acyl-CoA dehydrogenase: mmgC5, mmgC8.
(14) trans-Dec-2-enoyl-CoA <=> (S)-Hydroxydecanoyl-CoA. (S)-Hydroxydecanoyl-CoA <=> trans-Dec-2-enoyl-CoA + H2O (R04744, EC 4.2.1.17). Catalysed by enoyl-CoA hydratase: echA2, echA3; 3-hydroxyacyl-CoA dehydrogenase / enoyl-CoA hydratase / 3-hydroxybutyryl-CoA epimerase: fadJ1, fadJ2.
(15) (S)-Hydroxydecanoyl-CoA <=> 3-Oxodecanoyl-CoA. (S)-Hydroxydecanoyl-CoA + NAD+ <=> 3-Oxodecanoyl-CoA + NADH + H+ (R04743, EC 1.1.1.35). Catalysed by 3-hydroxyacyl-CoA dehydrogenase: fadN, fadB1, fadB2.
(16) 3-Oxodecanoyl-CoA <=> Octanoyl-CoA + Acetyl-CoA. Octanoyl-CoA + Acetyl-CoA <=> CoA + 3-Oxodecanoyl-CoA (R03778, EC 2.3.1.16). Catalysed by acetyl-CoA acyltransferase: fadA1, fadA2.
(17) Octanoyl-CoA => trans-Oct-2-enoyl-CoA. Octanoyl-CoA + FAD <=> trans-Oct-2-enoyl-CoA + FADH2 (R03777, EC 1.3.8.7, 1.3.8.8). Catalysed by acyl-CoA dehydrogenase: mmgC2, mmgC6, acrC2, mmgC9, acdA3, HPF_12765, bbsG1, mmgC10, HPF_12940, HPF_12980, acrC4, bbsG2; long-chain-acyl-CoA dehydrogenase: mmgC5, mmgC8.
(18) trans-Oct-2-enoyl-CoA <=> (S)-3-Hydroxyoctanoyl-CoA. (S)-3-Hydroxyoctanoyl-CoA <=> trans-Oct-2-enoyl-CoA + H2O (R04746, EC 4.2.1.17). Catalysed by enoyl-CoA hydratase: echA2, echA3; 3-hydroxyacyl-CoA dehydrogenase / enoyl-CoA hydratase / 3-hydroxybutyryl-CoA epimerase: fadJ1, fadJ2.
(19) (S)-3-Hydroxyoctanoyl-CoA <=> 3-Oxooctanoyl-CoA. (S)-3-Hydroxyoctanoyl-CoA + NAD+ <=> 3-Oxooctanoyl-CoA + NADH + H+ (R04745, EC 1.1.1.35). Catalysed by 3-hydroxyacyl-CoA dehydrogenase / enoyl-CoA hydratase / 3-hydroxybutyryl-CoA epimerase: fadJ1, fadJ2; 3-hydroxyacyl-CoA dehydrogenase: fadN, fadB1, fadB2.
(20) 3-Oxooctanoyl-CoA <=> Hexanoyl-CoA + Acetyl-CoA. Hexanoyl-CoA + Acetyl-CoA <=> CoA + 3-Oxooctanoyl-CoA (R04747, EC 2.3.1.16). Catalysed by acetyl-CoA acyltransferase: fadA1, fadA2.
(21) Hexanoyl-CoA => trans-Hex-2-enoyl-CoA. Hexanoyl-CoA + FAD <=> trans-Hex-2-enoyl-CoA + FADH2 (R04751, EC 1.3.8.1, 1.3.8.7, 1.3.8.8). Catalysed by butyryl-CoA dehydrogenase: acdA8 (HPF_21120); acyl-CoA dehydrogenase: mmgC2, mmgC6, acrC2, mmgC9, acdA3, HPF_12765, bbsG1, mmgC10, HPF_12940, HPF_12980, acrC4, bbsG2; long-chain-acyl-CoA dehydrogenase: mmgC5, mmgC8.
(22) trans-Hex-2-enoyl-CoA <=> (S)-Hydroxyhexanoyl-CoA. (S)-Hydroxyhexanoyl-CoA <=> trans-Hex-2-enoyl-CoA + H2O (R04749, EC 4.2.1.17). Catalysed by enoyl-CoA hydratase: echA2, echA3; 3-hydroxyacyl-CoA dehydrogenase / enoyl-CoA hydratase / 3-hydroxybutyryl-CoA epimerase: fadJ1, fadJ2.
(23) (S)-Hydroxyhexanoyl-CoA <=> 3-Oxohexanoyl-CoA. (S)-Hydroxyhexanoyl-CoA + NAD+ <=> 3-Oxohexanoyl-CoA + NADH + H+ (R04748, EC 1.1.1.35). Catalysed by 3-hydroxyacyl-CoA dehydrogenase / enoyl-CoA hydratase / 3-hydroxybutyryl-CoA epimerase: fadJ1, fadJ2; 3-hydroxyacyl-CoA dehydrogenase: fadN, fadB1, fadB2.
(24) 3-Oxohexanoyl-CoA <=> Butanoyl-CoA + Acetyl-CoA. Acetyl-CoA + Butanoyl-CoA <=> CoA + 3-Oxohexanoyl-CoA (R01177, EC 2.3.1.16, 2.3.1.9). Catalysed by acetyl-CoA C-acetyltransferase: thlA1 (HPF_07965), bktB (HPF_08475), fadA3 (HPF_10755), fadA4 (HPF_12715), phbA2 (HPF_14785), thlA2 (HPF_21130), fadA2; acetyl-CoA acyltransferase: fadA1, fadA2.
(25) Butanoyl-CoA => Crotonoyl-CoA. Butanoyl-CoA + FAD <=> FADH2 + Crotonoyl-CoA (R01175, EC 1.3.8.1, 1.3.8.7). Catalysed by butyryl-CoA dehydrogenase: acdA8; acyl-CoA dehydrogenase: mmgC2, mmgC6, acrC2, mmgC9, acdA3, HPF_12765, bbsG1, mmgC10, HPF_12940, HPF_12980, acrC4, bbsG2.
(26) Crotonoyl-CoA <=> (S)-3-Hydroxybutanoyl-CoA. (S)-3-Hydroxybutanoyl-CoA <=> Crotonoyl-CoA + H2O (R03026, EC 4.2.1.17). Catalysed by enoyl-CoA hydratase: echA2, echA3; 3-hydroxyacyl-CoA dehydrogenase / enoyl-CoA hydratase / 3-hydroxybutyryl-CoA epimerase: fadJ1, fadJ2.
(27) (S)-3-Hydroxybutanoyl-CoA <=> Acetoacetyl-CoA. (S)-3-Hydroxybutanoyl-CoA + NAD+ <=> Acetoacetyl-CoA + NADH + H+ (R01975, EC 1.1.1.35). Catalysed by 3-hydroxyacyl-CoA dehydrogenase / enoyl-CoA hydratase / 3-hydroxybutyryl-CoA epimerase: fadJ1, fadJ2; 3-hydroxyacyl-CoA dehydrogenase: fadN, fadB1, fadB2.
(28) Acetoacetyl-CoA <=> Acetyl-CoA. 2 Acetyl-CoA <=> CoA + Acetoacetyl-CoA (R00238, EC 2.3.1.16, 2.3.1.9). Catalysed by acetyl-CoA C-acetyltransferase: thlA1, bktB, fadA3, fadA4, phbA2, thlA2, fadA2; acetyl-CoA acyltransferase: fadA1, fadA2.

Further reactions
* Hexadecanoic acid <=> Palmitoyl-CoA. ATP + Hexadecanoic acid + CoA <=> AMP + Palmitoyl-CoA + Diphosphate (R01280, EC 6.2.1.3). Catalysed by long-chain-fatty-acid---CoA ligase: HPF_03155, HPF_03805, HPF_05370, HPF_12780, HPF_12995, HPF_13055, HPF_13320, lcfB6 (HPF_19235), fadD1 (HPF_20915), fadD2 (HPF_21245), fadD3 (HPF_21985).
* (S)-3-Hydroxybutanoyl-CoA <=> (R)-3-Hydroxybutanoyl-CoA (R03276, EC 5.1.2.3). Catalysed by 3-hydroxyacyl-CoA dehydrogenase / enoyl-CoA hydratase / 3-hydroxybutyryl-CoA epimerase: fadJ1, fadJ2.
* Glutaryl-CoA => Crotonoyl-CoA. Glutaryl-CoA + FAD <=> FADH2 + Crotonoyl-CoA + CO2 (R02487, EC 1.3.8.6). Catalysed by glutaryl-CoA dehydrogenase: mmgC15 (HPF_18065).
* Primary alcohol <=> Aldehyde. Primary alcohol + NAD+ <=> Aldehyde + NADH + H+ (R00623, EC 1.1.1.1). Catalysed by S-(hydroxymethyl)glutathione dehydrogenase / alcohol dehydrogenase: flhA1 (HPF_05340).
* Aldehyde <=> Fatty acid. Aldehyde + NAD+ + H2O <=> Fatty acid + NADH + H+ (R00631, EC 1.2.1.3). Catalysed by aldehyde dehydrogenase (NAD+): alkH (HPF_13170).

The pathway described above: Fatty acid degradation - Hydrogenophaga pseudoflava
KEGG pathway hpse00071
Class: Metabolism > Lipid metabolism

Modules complete in this genome
* beta-Oxidation, acyl-CoA synthesis (M00086)
* beta-Oxidation (M00087)
